Pathway: Fructose and mannose metabolism - Celeribacter indicus
KEGG pathway cid00051
Organism: Celeribacter indicus (Prokaryotes > Bacteria > Alphaproteobacteria > Celeribacter)
The steps and any description are KEGG's general ones. This genome's genes are matched to them by orthology.
Class: Metabolism > Carbohydrate metabolism

## GDP-Man biosynthesis, Fru-6P => GDP-Man (module M01000, complete in this genome)
1) D-Fructose 6-phosphate <=> D-Mannose 6-phosphate. D-Mannose 6-phosphate <=> D-Fructose 6-phosphate (R00772, EC 5.3.1.8). Catalysed by mannose-1-phosphate guanylyltransferase / mannose-6-phosphate isomerase: P73_4072, P73_1300.
2) D-Mannose 6-phosphate <=> D-Mannose 1-phosphate (R01818, EC 5.4.2.8). Catalysed by phosphomannomutase: P73_1447.
3) D-Mannose 1-phosphate => GDP-mannose. GTP + D-Mannose 1-phosphate <=> Diphosphate + GDP-mannose (R00885, EC 2.7.7.13). Catalysed by mannose-1-phosphate guanylyltransferase / mannose-6-phosphate isomerase: P73_4072, P73_1300.

## Further reactions
* GDP-4-dehydro-6-deoxy-D-mannose => GDP-L-fucose. GDP-L-fucose + NADP+ <=> GDP-4-dehydro-6-deoxy-D-mannose + NADPH + H+ (R05692, EC 1.1.1.271). Catalysed by GDP-L-fucose synthase: P73_4071.
* D-Fructose => D-Fructose 6-phosphate. ATP + D-Fructose <=> ADP + D-Fructose 6-phosphate (R00760, EC 2.7.1.4). Catalysed by fructokinase: P73_1498.
* D-Fructose 6-phosphate => D-Fructose 1,6-bisphosphate. ATP + D-Fructose 6-phosphate <=> ADP + D-Fructose 1,6-bisphosphate (R00756, EC 2.7.1.11). Catalysed by 6-phosphofructokinase 2: P73_3598.
* D-Fructose 1,6-bisphosphate => D-Fructose 6-phosphate. D-Fructose 1,6-bisphosphate + H2O <=> D-Fructose 6-phosphate + Orthophosphate (R00762, EC 3.1.3.11). Catalysed by fructose-1,6-bisphosphatase II / sedoheptulose-1,7-bisphosphatase: glpX (P73_3322).
* D-Fructose 1,6-bisphosphate <=> D-Glyceraldehyde 3-phosphate. D-Fructose 1,6-bisphosphate <=> Glycerone phosphate + D-Glyceraldehyde 3-phosphate (R01068, EC 4.1.2.13). Catalysed by fructose-bisphosphate aldolase, class I: P73_1707.
* D-Glyceraldehyde 3-phosphate <=> Glycerone phosphate (R01015, EC 5.3.1.1). Catalysed by triosephosphate isomerase (TIM): P73_2926.
* D-Fructose 1-phosphate <=> Glycerone phosphate + D-Glyceraldehyde (R02568, EC 4.1.2.13). Catalysed by fructose-bisphosphate aldolase, class I: P73_1707.
* D-Mannose => D-Mannose 6-phosphate. Protein N(pi)-phospho-L-histidine + D-Mannose <=> Protein histidine + D-Mannose 6-phosphate (R02630, EC 2.7.1.191). Catalysed by mannose PTS system EIIA component: P73_0619.
* 2-(alpha-D-Mannosyl)-3-phosphoglycerate => 2-O-(alpha-D-Mannosyl)-D-glycerate. 2-(alpha-D-Mannosyl)-3-phosphoglycerate + H2O <=> 2-O-(alpha-D-Mannosyl)-D-glycerate + Orthophosphate (R05790, EC 3.1.3.70). Catalysed by mannosyl-3-phosphoglycerate phosphatase: P73_0393.
* L-Rhamnose <=> L-Rhamnulose (R02437, EC 5.3.1.14). Catalysed by L-rhamnose isomerase / sugar isomerase: P73_1658.
* alpha-D-Glucose <=> D-Fructose (R00878, EC 5.3.1.5). Catalysed by xylose isomerase: P73_2888.
* D-Allose 6-phosphate <=> D-Allulose 6-phosphate (R09030, EC 5.3.1.6). Catalysed by ribose 5-phosphate isomerase B: P73_3516, P73_4029.
* Mannitol <=> D-Fructose. Mannitol + NAD+ <=> D-Fructose + NADH + H+ (R00868, EC 1.1.1.67). Catalysed by mannitol 2-dehydrogenase: P73_4304.

## Modules complete in this genome
* GDP-Man biosynthesis, Fru-6P => GDP-Man (M01000)
